# TCP4 targets

Organism: Arabidopsis thaliana
Source: PlantRegMap

Targets with a motif in open or footprinted chromatin (157):
AT5G35730, Fes1B, AT1G69000, AT5G67455, UBC25, CRN, ACYB-2, VND7, ESL1, NUDT16, AT3G13480, CYP71B23, EXO70H4, AT2G47370, PPa5, AT3G61826, U49.1, AT3G45040, SPL1, ARP4, AT1G73380, AT5G55840, APX1, KNAT4, RPN1A,
AT3G63270, AT5G58110, AT4G38950, AT1G64590, AT1G01453, ELF9, AT4G28240, NEK4, AT5G13880, CRR7, TT8, FBH3, GTE2, SPL12, AT5G41670, AT3G17640, ARK2, AT3G13898, AT4G38480, AT5G57580, POM1, CDT1B, AT5G58510, VEL1, AT3G32940,
SSL4, ECA2, TIP1;3, AT3G01930, AT3G57062, AT1G13470, KEA3, AT5G47430, AT5G16250, AT4G17245, EMB1674, RBR1, AT1G05860, AT3G23900, SEX4, AT1G31319, AT5G41675, AT3G60380, AT5G59020, AT2G45685, AT4G17560, ECT10, AT5G61170, TPPH, TPPE,
FHL, AT5G57410, PORA, AT3G04850, AT1G16790, AT5G47435, VHP2;2, AT5G66290, BHLH32, AT2G41550, AT5G10110, NSP5, PHYA, AT4G08035, AT3G25510, AT3G57060, AT1G07885, SPPL2, TIR1, AT1G71210, AT3G44380, GBF2, BIM2, AT5G41680, AT3G01400,
XIH, AT5G41940, AT1G04150, EDS16, AT1G58602, AT3G45050, EEL, EBS1, MHK, AT3G17020, SNRK2.7, HY5, AT3G59460, AT-HSFB2B, AT4G24290, AT5G50915, MEE50, LBD41, AT3G12290, AT1G63640, AT5G40250, AT2G46380, AT4G17480, RHD3, CYP71B36,
AT1G67910, AT3G49900, AT1G61100, G3Pp4, DCP2, MSL3, PCME, FBS4, SDH2-3, FLA17, AT2G23650, BEH2, IQD1, SUS6, AT5G23700, HY2, MGP3, KT2/3, AT5G44320, AT5G58520, RPS15, OFP1, AT3G12150, AT4G36245, SPIK,
AT1G10280, DMS11, VMA10, AT5G21020, AT1G33810, IAA8, AT1G21380

Transcription factor gene: AT3G15030
